Path2Models BMID000000141686: genome-scale metabolic model of Mycoplasma leachii (strain DSM 21131 / NCTC 10133 / N29 / PG50)
Generated automatically from KEGG and MetaCyc with the SuBliMinaL Toolbox for the Path2Models project (PMID 24180668). The file also holds 572 placeholder transport steps without genes, one for each metabolite, which are not listed.

The model has 486 reactions, 1087 metabolites and 345 genes. Metabolites by compartment: intracellular 528, extracellular 526, biomass 33.
The model assigns no subsystems; reactions are grouped by the KEGG pathway of their KEGG reaction, so a group may be only a fragment of its pathway. Arrows are two-way because the pipeline did not curate directions.

Subsystems (reactions, genes):
- Reactions with no subsystem: 131, 96
- Purine metabolism: 53, 42
- Pyrimidine metabolism: 53, 39
- Glycolysis / Gluconeogenesis: 37, 35
- Aminoacyl-tRNA biosynthesis: 26, 46
- Amino sugar and nucleotide sugar metabolism: 21, 27
- Pentose phosphate pathway: 19, 23
- Pyruvate metabolism: 19, 16
- Fructose and mannose metabolism: 18, 21
- One carbon pool by folate: 16, 6
- Alanine, aspartate and glutamate metabolism: 15, 7
- Methane metabolism: 14, 25
- Citrate cycle (TCA cycle): 14, 7
- Carbon fixation in photosynthetic organisms: 13, 18
- Nicotinate and nicotinamide metabolism: 13, 9
- Starch and sucrose metabolism: 12, 14
- Carbon fixation pathways in prokaryotes: 12, 12
- Galactose metabolism: 11, 8
- Glycerophospholipid metabolism: 11, 12
- Glycine, serine and threonine metabolism: 9, 8
- Cysteine and methionine metabolism: 9, 10
- Arginine and proline metabolism: 7, 5
- Glyoxylate and dicarboxylate metabolism: 7, 3
- Pantothenate and CoA biosynthesis: 7, 6
- Vitamin B6 metabolism: 7, 2
- Selenocompound metabolism: 6, 4
- Glycerolipid metabolism: 6, 9
- Valine, leucine and isoleucine degradation: 4, 5
- Glutathione metabolism: 4, 4
- Folate biosynthesis: 4, 2
- Cyanoamino acid metabolism: 3, 4
- Taurine and hypotaurine metabolism: 3, 6
- Propanoate metabolism: 3, 3
- Thiamine metabolism: 3, 2
- Riboflavin metabolism: 3, 4
- Biosynthesis of siderophore group nonribosomal peptides: 3, 1
- Pentose and glucuronate interconversions: 2, 5
- Streptomycin biosynthesis: 2, 2
- Lipoic acid metabolism: 2, 4
- Nitrogen metabolism: 2, 1
- Butanoate metabolism: 2, 5
- Inositol phosphate metabolism: 1, 2
- Valine, leucine and isoleucine biosynthesis: 1, 2
- Butirosin and neomycin biosynthesis: 1, 1
- Porphyrin and chlorophyll metabolism: 1, 2
- Ascorbate and aldarate metabolism: 1, 1
- Biosynthesis of ansamycins: 1, 1
- Terpenoid backbone biosynthesis: 1, 0
- Phenylalanine metabolism: 1, 0
- Benzoate degradation: 1, 0
- Dioxin degradation: 1, 0
- Xylene degradation: 1, 0
- Ubiquinone and other terpenoid-quinone biosynthesis: 1, 0
- D-Glutamine and D-glutamate metabolism: 1, 0

Biomass reaction BIOMASS_REACTION: glycine + L-tyrosine zwitterion + L-aspartate(1-) + L-lysinium(1+) + L-threonine zwitterion + L-isoleucine zwitterion + L-leucine zwitterion + L-valine zwitterion + L-argininium(1+) + L-asparagine zwitterion + glutamate(1-) + L-glutamine zwitterion + L-proline + L-histidine zwitterion + L-alanine zwitterion + L-serine + L-cysteine zwitterion + L-methionine zwitterion + L-phenylalanine + L-tryptophan zwitterion + AMP + GMP(3-) + CMP + UMP(2-) + dAMP + dGMP(2-) + dCMP(2-) + dTMP + glycogen + ATP => ADP + phosphate + biomass